# Lipid metabolism > lipid degradation > phospholipase activities > phospholipase D activities > phospholipase D (PLD-delta)

Organism: Saccharum spontaneum
Source: MapMan bin assignment (PLAZA 5.0)

Genes assigned to this bin (5):
Sspon.02G0008890-1A, Sspon.02G0008890-1P, Sspon.02G0008890-2C, Sspon.02G0008890-3D, Sspon.02G0021080-1P

Identifier: 5.7.2.4.3
Parent bin: Lipid metabolism > lipid degradation > phospholipase activities > phospholipase D activities
